EMBL GEMs Prevotella fusca JCM 17724 W1435: Butanoate metabolism
Organism: Prevotella fusca JCM 17724 W1435
3 reactions and 3 genes.
The model file names no subsystems; reactions are grouped by the subsystem or pathway that their identifiers have in BiGG, VMH, KEGG or MetaCyc, so a group may be only a fragment of its pathway.

1. Butyrate kinase, EC 2.7.2.7
   ATP + Butyrate (n-C4:0) → ADP + Butanoyl phosphate  (cytosol)
   Genes: WP_025078395.1

2. Phosphate butyryltransferase, EC 2.3.1.19
   Butanoyl-CoA + Phosphate ⇌ CoA + Butanoyl phosphate  (cytosol)
   Genes: WP_050696013.1

3. HCO3 equilibration reaction, EC 4.2.1.1
   CO2 + H2O ⇌ H+ + Bicarbonate  (cytosol)
   Genes: WP_025078541.1 (can also be spontaneous)

Genes: WP_025078395.1, WP_025078541.1, WP_050696013.1